A KEGG organism pathway
Organism: Candidatus Melainabacteria bacterium MEL.A1 (Prokaryotes > Bacteria > Melainabacteria > unclassified Melainabacteria)
Genes are placed on KEGG's reference pathway by orthology. The organism may not use every step.

Genes:
  BHV42_05845: single-stranded-DNA-specific exonuclease RecJ [K07462; EC 3.1.-.-]
  BHV42_02855: hypothetical protein [K03111]
  BHV42_06245: hypothetical protein [K03111]
  BHV42_03560: hypothetical protein [K03629]
  BHV42_01370: DNA repair protein RecO [K03584]
  BHV42_00565: recombination protein RecR [K06187]
  BHV42_04885: recombinase RecA [K03553]
  BHV42_02545: Holliday junction DNA helicase RuvA [K03550]
  BHV42_00490: Holliday junction DNA helicase RuvB [K03551; EC 5.6.2.4]
  BHV42_04665: crossover junction endodeoxyribonuclease RuvC [K01159; EC 3.1.21.10]
  BHV42_01655: ATP-dependent DNA helicase RecG [K03655; EC 5.6.2.4]
  BHV42_00365: DNA polymerase III subunit alpha [K02337; EC 2.7.7.7]
  BHV42_05840: DNA polymerase III subunit beta [K02338; EC 2.7.7.7]
  BHV42_00745: DNA polymerase III, subunit gamma and tau [K02343; EC 2.7.7.7]
  BHV42_06605: DNA polymerase III subunit delta [K02340; EC 2.7.7.7]
  BHV42_06600: hypothetical protein [K02341; EC 2.7.7.7]
  BHV42_04340: hypothetical protein [K02342; EC 2.7.7.7]
  BHV42_06510: primosomal protein N' [K04066; EC 5.6.2.4]

The pathway described above: Homologous recombination - Candidatus Melainabacteria bacterium MEL.A1
KEGG pathway mbf03440
Class: Genetic Information Processing > Replication and repair
